MapMan bin: Cytoskeleton organisation > microtubular network > Kinesin microtubule-based motor protein activities > motor protein (Kinesin-12)
Species: Chara braunii
Database: MapMan bin assignment (PLAZA 5.0)
Identifier: 20.1.3.10
Parent bin: Cytoskeleton organisation > microtubular network > Kinesin microtubule-based motor protein activities

Genes assigned to this bin (4):
CBR_g54242, CBR_g88546, CBR_g34, CBR_g9025
